L-kynurenine degradation in Pardalotus punctatus

Class: Amino-acid degradation. Proteins placed by automatic annotation (unreviewed entries).

Sub-pathway: kynurenate from L-kynurenine
Step 1 of 2: kynurenine--oxoglutarate transaminase (EC 2.6.1.7); cysteine-S-conjugate beta-lyase (EC 4.4.1.13); kynurenine--glyoxylate transaminase (EC 2.6.1.63). Genes: Kyat3 (PARPUN_R03637, A0A7L3IAN3)
  L-kynurenine + 2-oxoglutarate = kynurenate + L-glutamate + H2O [RHEA:65560]
  an S-substituted L-cysteine + H2O = a thiol + pyruvate + NH4(+) [RHEA:18121]
  L-kynurenine + glyoxylate = kynurenate + glycine + H2O [RHEA:65896]
  3-hydroxy-L-kynurenine + glyoxylate = xanthurenate + glycine + H2O [RHEA:65900]
